MapMan bin: Phytohormone action > abscisic acid
Species: Selaginella moellendorffii
Database: MapMan bin assignment (PLAZA 5.0)
Identifier: 11.1
Parent bin: Phytohormone action
Child terms with annotated genes: Phytohormone action > abscisic acid > biosynthesis (10); Phytohormone action > abscisic acid > perception and signalling (12); Phytohormone action > abscisic acid > conjugation and degradation (2); Phytohormone action > abscisic acid > transport (3)

Phytohormone action > abscisic acid > biosynthesis (10):
SMO115G0111, SMO134G0128, SMO137G0288, SMO144G0105, SMO169G0285, SMO172G0195, SMO196G0080, SMO202G0031, SMO356G0314, SMO367G0201

Phytohormone action > abscisic acid > perception and signalling (12):
- SMO367G0986
- SMO347G0130
- SMO232G0115
- SMO358G0306
- SMO271G0120
- SMO141G0194
- SMO011G0034
- SMO304G0068
- SMO239G0107
- SMO196G0151
- SMO118G0049
- SMO223G0004

Phytohormone action > abscisic acid > conjugation and degradation (2):
- SMO119G0193
- SMO137G0283

Phytohormone action > abscisic acid > transport (3):
SMO137G0199, SMO353G0116, SMO364G0533
